Glycogen biosynthesis in Siculibacillus lacustris

Class: Glycan biosynthesis. Proteins placed by automatic annotation (unreviewed entries).

Member: glucose-1-phosphate adenylyltransferase (EC 2.7.7.27). Genes: glgC (EYW49_19750, A0A4Q9VFL4)
  alpha-D-glucose 1-phosphate + ATP + H(+) = ADP-alpha-D-glucose + diphosphate [RHEA:12120]
Member: starch synthase (EC 2.4.1.21). Genes: glgA (EYW49_19755, A0A4V2KSN8)
  [(1->4)-alpha-D-glucosyl](n) + ADP-alpha-D-glucose = [(1->4)-alpha-D-glucosyl](n+1) + ADP + H(+) [RHEA:18189]
Other members. Genes: glgB (EYW49_19745, A0A4Q9VGS2)
